EMBL GEMs Ruegeria atlantica CECT 4292: Pentose phosphate pathway
Organism: Ruegeria atlantica CECT 4292
12 reactions and 11 genes.
The model file names no subsystems; reactions are grouped by the subsystem or pathway that their identifiers have in BiGG, VMH, KEGG or MetaCyc, so a group may be only a fragment of its pathway.

- Sedoheptulose 1,7-bisphosphate <-> Dihydroxyacetone phosphate + D-Erythrose 4-phosphate in the cytosol. Sedoheptulose 1,7-bisphosphate D-glyceraldehyde-3-phosphate-lyase (EC 4.1.2.13), encoded by RUA4292_RS12600 [WP_058277872_1].
- Glyceraldehyde 3-phosphate + Sedoheptulose 7-phosphate <-> D-Erythrose 4-phosphate + D-Fructose 6-phosphate in the cytosol. Transaldolase (EC 2.2.1.2), encoded by fsa [WP_058279507_1].
- D-Erythrose 4-phosphate + D-Xylulose 5-phosphate <-> D-Fructose 6-phosphate + Glyceraldehyde 3-phosphate in the cytosol. Transketolase (EC 2.2.1.1), encoded by tkt [WP_058277844_1].
- Alpha-D-Ribose 5-phosphate + D-Xylulose 5-phosphate <-> Glyceraldehyde 3-phosphate + Sedoheptulose 7-phosphate in the cytosol. Transketolase (EC 2.2.1.1), encoded by tkt [WP_058277844_1].
- D-Glucose 6-phosphate + NADP+ <-> 6-phospho-D-glucono-1,5-lactone + H+ + NADPH in the cytosol. Glucose 6-phosphate dehydrogenase (EC 1.1.1.49), encoded by zwf [WP_058276963_1] or zwf [WP_058278055_1].
- 6-phospho-D-glucono-1,5-lactone + H2O -> 6-Phospho-D-gluconate + H+ in the cytosol. 6-phosphogluconolactonase (EC 3.1.1.31), encoded by pgl [WP_058278054_1].
- 6-Phospho-D-gluconate -> 2-Dehydro-3-deoxy-D-gluconate 6-phosphate + H2O in the cytosol. 6-phosphogluconate dehydratase (EC 4.2.1.12), encoded by WP_058276964.1.
- 2-Dehydro-3-deoxy-D-gluconate 6-phosphate -> Glyceraldehyde 3-phosphate + Pyruvate in the cytosol. 2-dehydro-3-deoxy-phosphogluconate aldolase (EC 4.1.2.55), encoded by eda [WP_058276965_1].
- D-Glucose 6-phosphate <-> Beta D glucose 6 phosphate in the cytosol. Glucose 6 phosphate isomerase (EC 5.3.1.9), encoded by pgi [WP_058278053_1].
- NADP+ + Beta D glucose 6 phosphate -> 6-phospho-D-glucono-1,5-lactone + H+ + NADPH in the cytosol. Beta-D-Glucose-6-phosphate NADP+ 1-oxoreductase (EC 1.1.1.49), encoded by zwf [WP_058276963_1] or zwf [WP_058278055_1].
- Alpha-D-Ribose 5-phosphate <-> D-Ribulose 5-phosphate in the cytosol. Ribose-5-phosphate isomerase (EC 5.3.1.6), encoded by rpiB [WP_058276002_1] or rpiA [WP_058276093_1].
- D-Ribulose 5-phosphate <-> D-Xylulose 5-phosphate in the cytosol. Ribulose 5-phosphate 3-epimerase (EC 5.1.3.1), encoded by rpe [WP_058278595_1].